Organism: Photobacterium chitinilyticum. Proteins placed by automatic annotation (unreviewed entries).

Member: D-glycero-beta-D-manno-heptose-7-phosphate kinase (EC 2.7.1.167); D-glycero-beta-D-manno-heptose 1-phosphate adenylyltransferase (EC 2.7.7.70). Genes: hldE (EDI28_18845, A0A444JLQ1)
  D-glycero-beta-D-manno-heptose 7-phosphate + ATP = D-glycero-beta-D-manno-heptose 1,7-bisphosphate + ADP + H(+) [RHEA:27473]
  D-glycero-beta-D-manno-heptose 1-phosphate + ATP + H(+) = ADP-D-glycero-beta-D-manno-heptose + diphosphate [RHEA:27465]
Member: lipid IVA 3-deoxy-D-manno-octulosonic acid transferase (EC 2.4.99.12). Genes: EDI28_17245 (A0A3S3QZT3)
  lipid IVA (E. coli) + CMP-3-deoxy-beta-D-manno-octulosonate = alpha-Kdo-(2->6)-lipid IVA (E. coli) + CMP + H(+) [RHEA:28066]
Member: 3-deoxy-D-manno-octulosonic acid kinase (EC 2.7.1.166). Genes: kdkA (EDI28_17235, A0A444JN22)
  an alpha-Kdo-(2->6)-lipid IVA + ATP = a 4-O-phospho-alpha-Kdo-(2->6)-lipid IVA + ADP + H(+) [RHEA:74271]

Pathway: LPS core biosynthesis (bacterial outer membrane biogenesis) in Photobacterium chitinilyticum.
